# Thiamine metabolism - Raphanus sativus (radish)
KEGG pathway rsz00730
Organism: Raphanus sativus (radish) (Eukaryotes > Plants > Eudicots > Mustard family)
Projected from a reference pathway through KEGG orthologs, so not all of it need apply to this organism.
Class: Metabolism > Metabolism of cofactors and vitamins

Thiamine biosynthesis, plants, AIR (+ NAD+) => TMP/thiamine/TPP (module M00897, complete in this genome)
1) Glycine + NAD+ => ADP-5-ethyl-4-methylthiazole-2-carboxylate. NAD+ + Glycine + [Protein]-L-cysteine <=> ADP-5-ethyl-4-methylthiazole-2-carboxylate + Nicotinamide + [Protein]-dehydroalanine + 3 H2O (R10685, EC 2.4.2.60). Catalysed by cysteine-dependent adenosine diphosphate thiazole synthase: 108836615, 108837050, 108844151, 130501203.
2) ADP-5-ethyl-4-methylthiazole-2-carboxylate => 2-(2-Carboxy-4-methylthiazol-5-yl)ethyl phosphate. Reaction R10711. No gene is listed for this step.
3) New starting compound: Aminoimidazole ribotide => 4-Amino-2-methyl-5-(phosphooxymethyl)pyrimidine. Aminoimidazole ribotide + S-Adenosyl-L-methionine <=> 4-Amino-2-methyl-5-(phosphooxymethyl)pyrimidine + 5'-Deoxyadenosine + L-Methionine + Formate + CO (R03472, EC 4.1.99.17). Catalysed by phosphomethylpyrimidine synthase: 108813019.
4) 4-Amino-2-methyl-5-(phosphooxymethyl)pyrimidine => 4-Amino-5-hydroxymethyl-2-methylpyrimidine diphosphate. ATP + 4-Amino-2-methyl-5-(phosphooxymethyl)pyrimidine <=> ADP + 4-Amino-5-hydroxymethyl-2-methylpyrimidine diphosphate (R04509, EC 2.7.4.7). Catalysed by hydroxymethylpyrimidine kinase / phosphomethylpyrimidine kinase / thiamine-phosphate diphosphorylase: 108812102.
5) 4-Amino-5-hydroxymethyl-2-methylpyrimidine diphosphate + 2-(2-Carboxy-4-methylthiazol-5-yl)ethyl phosphate => Thiamin monophosphate. 4-Amino-5-hydroxymethyl-2-methylpyrimidine diphosphate + 2-(2-Carboxy-4-methylthiazol-5-yl)ethyl phosphate <=> Thiamin monophosphate + Diphosphate + CO2 (R10712, EC 2.5.1.3). Catalysed by hydroxymethylpyrimidine kinase / phosphomethylpyrimidine kinase / thiamine-phosphate diphosphorylase: 108812102.
6) Thiamin monophosphate => Thiamine. Thiamin monophosphate + H2O <=> Thiamine + Orthophosphate (R02135, EC 3.1.3.100). Catalysed by ribosome biogenesis GTPase / thiamine phosphate phosphatase: 108818331, 108832728; thiamine phosphate phosphatase / amino-HMP aminohydrolase: 108822999.
7) Thiamine => Thiamin diphosphate. ATP + Thiamine <=> AMP + Thiamin diphosphate (R00619, EC 2.7.6.2). Catalysed by thiamine pyrophosphokinase: 108819463, 130504400, 130508056.

Thiamine salvage pathway, HMP/HET => TMP (module M00899, complete in this genome)
1) 5-(2-Hydroxyethyl)-4-methylthiazole => 4-Methyl-5-(2-phosphooxyethyl)thiazole. ATP + 5-(2-Hydroxyethyl)-4-methylthiazole <=> ADP + 4-Methyl-5-(2-phosphooxyethyl)thiazole (R04448, EC 2.7.1.50). Catalysed by hydroxyethylthiazole kinase: 108857421.
2) New starting compound: 4-Amino-5-hydroxymethyl-2-methylpyrimidine => 4-Amino-2-methyl-5-(phosphooxymethyl)pyrimidine. ATP + 4-Amino-5-hydroxymethyl-2-methylpyrimidine <=> ADP + 4-Amino-2-methyl-5-(phosphooxymethyl)pyrimidine (R03471, EC 2.7.1.49). Catalysed by hydroxymethylpyrimidine kinase / phosphomethylpyrimidine kinase / thiamine-phosphate diphosphorylase: 108812102.
3) 4-Amino-2-methyl-5-(phosphooxymethyl)pyrimidine => 4-Amino-5-hydroxymethyl-2-methylpyrimidine diphosphate. Reaction R04509 (108812102), as in step 4 of module M00897.
4) 4-Amino-5-hydroxymethyl-2-methylpyrimidine diphosphate + 4-Methyl-5-(2-phosphooxyethyl)thiazole => Thiamin monophosphate. 4-Amino-5-hydroxymethyl-2-methylpyrimidine diphosphate + 4-Methyl-5-(2-phosphooxyethyl)thiazole <=> Diphosphate + Thiamin monophosphate (R03223, EC 2.5.1.3). Catalysed by hydroxymethylpyrimidine kinase / phosphomethylpyrimidine kinase / thiamine-phosphate diphosphorylase: 108812102.

Further reactions
  Thiamin diphosphate => Thiamin monophosphate. Thiamin diphosphate + H2O <=> Thiamin monophosphate + Orthophosphate (R00615, EC 3.6.1.-). Catalysed by ribosome biogenesis GTPase / thiamine phosphate phosphatase: 108818331, 108832728.
  Thiamin diphosphate => Thiamin triphosphate. Thiamin diphosphate + ADP <=> Thiamin triphosphate + AMP (R11319, EC 2.7.4.3). Catalysed by adenylate kinase: 108812414, 108823941, 108824009, 108836644, 108847033, 108847747, 108848675, 108854334, 108856969, 108862011.
  N-Formyl-4-amino-5-aminomethyl-2-methylpyrimidine => 4-Amino-5-aminomethyl-2-methylpyrimidine. N-Formyl-4-amino-5-aminomethyl-2-methylpyrimidine + H2O <=> 4-Amino-5-aminomethyl-2-methylpyrimidine + Formate (R11313, EC 3.5.1.-). Catalysed by formylaminopyrimidine deformylase / aminopyrimidine aminohydrolase: 108858904, 130495055, 130505035.
  4-Amino-5-aminomethyl-2-methylpyrimidine => 4-Amino-5-hydroxymethyl-2-methylpyrimidine. 4-Amino-5-aminomethyl-2-methylpyrimidine + H2O <=> 4-Amino-5-hydroxymethyl-2-methylpyrimidine + Ammonia (R09993, EC 3.5.99.-). Catalysed by formylaminopyrimidine deformylase / aminopyrimidine aminohydrolase: 108858904, 130495055, 130505035; thiamine phosphate phosphatase / amino-HMP aminohydrolase: 108822999.
  D-Glyceraldehyde 3-phosphate + Pyruvate => 1-Deoxy-D-xylulose 5-phosphate. Pyruvate + D-Glyceraldehyde 3-phosphate <=> 1-Deoxy-D-xylulose 5-phosphate + CO2 (R05636, EC 2.2.1.7). Catalysed by 1-deoxy-D-xylulose-5-phosphate synthase: 108817678, 108834099, 108843336, 108855257, 108856773.
  [Enzyme]-cysteine + L-Cysteine => [Enzyme]-S-sulfanylcysteine. [Enzyme]-cysteine + L-Cysteine <=> [Enzyme]-S-sulfanylcysteine + L-Alanine (R07460, EC 2.8.1.7). Catalysed by cysteine desulfurase: 108827328.

Modules complete in this genome
  Thiamine biosynthesis, plants, AIR (+ NAD+) => TMP/thiamine/TPP (M00897)
  Thiamine salvage pathway, HMP/HET => TMP (M00899)
